One subsystem of EMBL GEMs Frankia alni ACN14a ACN14A, a genome-scale metabolic model of Frankia alni ACN14a ACN14A: 8 reactions and 7 genes.
The model file names no subsystems; reactions are grouped by the subsystem or pathway that their identifiers have in BiGG, VMH, KEGG or MetaCyc, so a group may be only a fragment of its pathway.

1. Glucose 6-phosphate dehydrogenase, EC 1.1.1.49
   D-Glucose 6-phosphate + NADP+ ⇌ 6-phospho-D-glucono-1,5-lactone + H+ + NADPH  (cytosol)
   Genes: WP_011605692.1

2. 6-phosphogluconolactonase, EC 3.1.1.31
   6-phospho-D-glucono-1,5-lactone + H2O → 6-Phospho-D-gluconate + H+  (cytosol)
   Genes: WP_011605694.1

3. Phosphogluconate dehydrogenase, EC 1.1.1.44
   6-Phospho-D-gluconate + NADP+ → CO2 + NADPH + D-Ribulose 5-phosphate  (cytosol)
   Genes: WP_011602754.1

4. Ribulose 5-phosphate 3-epimerase, EC 5.1.3.1
   D-Ribulose 5-phosphate ⇌ D-Xylulose 5-phosphate  (cytosol)
   Genes: WP_011606318.1

5. Transketolase, EC 2.2.1.1
   Alpha-D-Ribose 5-phosphate + D-Xylulose 5-phosphate ⇌ Glyceraldehyde 3-phosphate + Sedoheptulose 7-phosphate  (cytosol)
   Genes: WP_011603193.1

6. Transaldolase, EC 2.2.1.2
   Glyceraldehyde 3-phosphate + Sedoheptulose 7-phosphate ⇌ D-Erythrose 4-phosphate + D-Fructose 6-phosphate  (cytosol)
   Genes: WP_011605691.1

7. Transketolase, EC 2.2.1.1
   D-Erythrose 4-phosphate + D-Xylulose 5-phosphate ⇌ D-Fructose 6-phosphate + Glyceraldehyde 3-phosphate  (cytosol)
   Genes: WP_011603193.1

8. Ribose-5-phosphate isomerase, EC 5.3.1.6
   Alpha-D-Ribose 5-phosphate ⇌ D-Ribulose 5-phosphate  (cytosol)
   Genes: WP_041939008.1

Subsystem: Pentose phosphate pathway